Organism: Halalkaliarchaeum desulfuricum. Proteins placed by automatic annotation (unreviewed entries).

Sub-pathway: cob(II)yrinate a,c-diamide from sirohydrochlorin (anaerobic route)
Step 10 of 10: cobyrinate a,c-diamide synthase (glutamine-hydrolyzing) (EC 6.3.5.11). Genes: cobB (AArcSl_0089, A0A343TF75)
  cob(II)yrinate + 2 L-glutamine + 2 ATP + 2 H2O = cob(II)yrinate a,c diamide + 2 L-glutamate + 2 ADP + 2 phosphate + 2 H(+) [RHEA:26289]

Sub-pathway: adenosylcobalamin from cob(II)yrinate a,c-diamide
Step 7 of 7: adenosylcobinamide-GDP ribazoletransferase (EC 2.7.8.26). Genes: cobS (AArcSl_2196, A0A343TL49)
  alpha-ribazole + adenosylcob(III)inamide-GDP = adenosylcob(III)alamin + GMP + H(+) [RHEA:16049]
  alpha-ribazole 5'-phosphate + adenosylcob(III)inamide-GDP = adenosylcob(III)alamin 5'-phosphate + GMP + H(+) [RHEA:23560]

Not placed at a step:
Other members. Genes: cobD2 (AArcSl_2197, A0A343TL50), cobQ (AArcSl_2199, A0A343TL52), cbiH (AArcSl_3201, A0A343TNY5), cbiH2 (AArcSl_3202, A0A343TNY6), cbiC (AArcSl_3207, A0A343TNZ1), cbiE (AArcSl_3208, A0A343TNZ2)

Pathway: adenosylcobalamin biosynthesis (cofactor biosynthesis) in Halalkaliarchaeum desulfuricum.
